L-phenylalanine biosynthesis in Paraglaciecola psychrophila 170

Class: Amino-acid biosynthesis. Proteins placed by automatic annotation (unreviewed entries).

Sub-pathway: phenylpyruvate from prephenate
Step 1 of 1: prephenate dehydratase (EC 4.2.1.51); chorismate mutase (EC 5.4.99.5). Genes: C427_3352 (K7A723)
  prephenate + H(+) = 3-phenylpyruvate + CO2 + H2O [RHEA:21648]
  chorismate = prephenate [RHEA:13897]
